# Ubiquinone and other terpenoid-quinone biosynthesis - Corynebacterium doosanense
KEGG pathway cdo00130
Organism: Corynebacterium doosanense (Prokaryotes > Bacteria > Actinomycetota > Corynebacterium)
The steps and any description are KEGG's general ones. This genome's genes are matched to them by orthology.
Class: Metabolism > Metabolism of cofactors and vitamins

[Menaquinone biosynthesis, chorismate (+ polyprenyl-PP) => menaquinol (module M00116, partly present)]
Step 1: Chorismate <=> Isochorismate (R01717, EC 5.4.4.2). Catalysed by isochorismate synthase: CDOO_06415.
Step 2: Isochorismate => 2-Succinyl-5-enolpyruvyl-6-hydroxy-3-cyclohexene-1-carboxylate. Isochorismate + 2-Oxoglutarate <=> 2-Succinyl-5-enolpyruvyl-6-hydroxy-3-cyclohexene-1-carboxylate + CO2 (R08165, EC 2.2.1.9). Catalysed by 2-succinyl-5-enolpyruvyl-6-hydroxy-3-cyclohexene-1-carboxylate synthase: CDOO_02570.
Step 3: 2-Succinyl-5-enolpyruvyl-6-hydroxy-3-cyclohexene-1-carboxylate => (1R,6R)-6-Hydroxy-2-succinylcyclohexa-2,4-diene-1-carboxylate. Reaction R08166. No gene is listed for this step.
Step 4: (1R,6R)-6-Hydroxy-2-succinylcyclohexa-2,4-diene-1-carboxylate => 2-Succinylbenzoate. 2-Succinylbenzoate + H2O <=> (1R,6R)-6-Hydroxy-2-succinylcyclohexa-2,4-diene-1-carboxylate (R04031, EC 4.2.1.113). Catalysed by o-succinylbenzoate synthase: CDOO_02555.
Step 5: 2-Succinylbenzoate => 2-Succinylbenzoyl-CoA. ATP + 2-Succinylbenzoate + CoA <=> AMP + Diphosphate + 2-Succinylbenzoyl-CoA (R04030, EC 6.2.1.26). Catalysed by o-succinylbenzoate---CoA ligase: CDOO_02485.
Step 6: 2-Succinylbenzoyl-CoA <=> 1,4-Dihydroxy-2-naphthoyl-CoA. 2-Succinylbenzoyl-CoA <=> 1,4-Dihydroxy-2-naphthoyl-CoA + H2O (R07263, EC 4.1.3.36). Catalysed by naphthoate synthase: CDOO_02545.
Step 7: 1,4-Dihydroxy-2-naphthoyl-CoA => 1,4-Dihydroxy-2-naphthoate. Reaction R07262. No gene is listed for this step.
Step 8: 1,4-Dihydroxy-2-naphthoate + all-trans-Polyprenyl diphosphate => Demethylmenaquinol. all-trans-Polyprenyl diphosphate + 1,4-Dihydroxy-2-naphthoate <=> Demethylmenaquinol + Diphosphate + CO2 (R10757, EC 2.5.1.74). Catalysed by 1,4-dihydroxy-2-naphthoate polyprenyltransferase: CDOO_02475.
Step 9: Demethylmenaquinol => Menaquinol. Demethylmenaquinol + S-Adenosyl-L-methionine <=> Menaquinol + S-Adenosyl-L-homocysteine (R09736, EC 2.1.1.163). Catalysed by demethylmenaquinone methyltransferase / 2-methoxy-6-polyprenyl-1,4-benzoquinol methylase: CDOO_02585.

[Further reactions]
  2-Methoxy-6-all-trans-polyprenyl-1,4-benzoquinol => 5-Methoxy-2-methyl-3-(all-trans-polyprenyl)benzene-1,4-diol. S-Adenosyl-L-methionine + 2-Methoxy-6-all-trans-polyprenyl-1,4-benzoquinol <=> S-Adenosyl-L-homocysteine + 5-Methoxy-2-methyl-3-(all-trans-polyprenyl)benzene-1,4-diol (R09737, EC 2.1.1.201). Catalysed by demethylmenaquinone methyltransferase / 2-methoxy-6-polyprenyl-1,4-benzoquinol methylase: CDOO_02585.
  2-Polyprenyl-6-methoxy-1,4-benzoquinone + S-Adenosyl-L-methionine <=> 2-Polyprenyl-3-methyl-6-methoxy-1,4-benzoquinone + S-Adenosyl-L-homocysteine (R08774). Catalysed by demethylmenaquinone methyltransferase / 2-methoxy-6-polyprenyl-1,4-benzoquinol methylase: CDOO_02585.
